Carbamoyl phosphate degradation in Lacrimispora celerecrescens

Class: Metabolic intermediate metabolism. Proteins placed by automatic annotation (unreviewed entries).

Sub-pathway: CO(2) and NH(3) from carbamoyl phosphate
Step 1 of 1: carbamate kinase (EC 2.7.2.2). Genes: IO98_18495 (A0A084JGY8), IO98_12095 (A0A084JLN5), IO98_09600 (A0A084JMM8)
  hydrogencarbonate + NH4(+) + ATP = carbamoyl phosphate + ADP + H2O + H(+) [RHEA:10152]
